# Histidine metabolism - Sulfitobacter dubius
KEGG pathway sdub00340
Organism: Sulfitobacter dubius (Prokaryotes > Bacteria > Alphaproteobacteria > Sulfitobacter)
The steps and any description are KEGG's general ones. This genome's genes are matched to them by orthology.
Only part of this genome's gene assignments is listed here.
Class: Metabolism > Amino acid metabolism

Histidine degradation, histidine => N-formiminoglutamate => glutamate (module M00045, complete in this genome)
1. L-Histidine => Urocanate. L-Histidine <=> Urocanate + Ammonia (R01168, EC 4.3.1.3). Catalysed by histidine ammonia-lyase: hutH (R1T39_15370).
2. Urocanate => 4-Imidazolone-5-propanoate. 4-Imidazolone-5-propanoate <=> Urocanate + H2O (R02914, EC 4.2.1.49). Catalysed by urocanate hydratase: hutU (R1T39_15360).
3. 4-Imidazolone-5-propanoate => N-Formimino-L-glutamate. 4-Imidazolone-5-propanoate + H2O <=> N-Formimino-L-glutamate (R02288, EC 3.5.2.7). Catalysed by imidazolonepropionase: hutI (R1T39_15375).
4. N-Formimino-L-glutamate => N-Formyl-L-glutamate. Reaction R02286.
5. N-Formyl-L-glutamate => L-Glutamate. N-Formyl-L-glutamate + H2O <=> Formate + L-Glutamate (R00525, EC 3.5.1.68). Catalysed by N-formylglutamate deformylase: hutG (R1T39_15365).

Histidine biosynthesis, PRPP => histidine (module M00026, partly present)
1. 5-Phospho-alpha-D-ribose 1-diphosphate <=> 1-(5-Phospho-D-ribosyl)-ATP. 1-(5-Phospho-D-ribosyl)-ATP + Diphosphate <=> ATP + 5-Phospho-alpha-D-ribose 1-diphosphate (R01071, EC 2.4.2.17). Catalysed by ATP phosphoribosyltransferase: hisG (R1T39_13830).
2. 1-(5-Phospho-D-ribosyl)-ATP => Phosphoribosyl-AMP. 1-(5-Phospho-D-ribosyl)-ATP + H2O <=> Phosphoribosyl-AMP + Diphosphate (R04035, EC 3.6.1.31). Catalysed by phosphoribosyl-ATP pyrophosphohydrolase: R1T39_00065.
3. Phosphoribosyl-AMP => 5-(5-Phospho-D-ribosylaminoformimino)-1-(5-phosphoribosyl)-imidazole-4-carboxamide. Phosphoribosyl-AMP + H2O <=> 5-(5-Phospho-D-ribosylaminoformimino)-1-(5-phosphoribosyl)-imidazole-4-carboxamide (R04037, EC 3.5.4.19). Catalysed by phosphoribosyl-AMP cyclohydrolase: hisI (R1T39_04090).
4. 5-(5-Phospho-D-ribosylaminoformimino)-1-(5-phosphoribosyl)-imidazole-4-carboxamide <=> N-(5'-Phospho-D-1'-ribulosylformimino)-5-amino-1-(5''-phospho-D-ribosyl)-4-imidazolecarboxamide (R04640, EC 5.3.1.16). Catalysed by phosphoribosylformimino-5-aminoimidazole carboxamide ribotide isomerase: hisA (R1T39_00075).
5. N-(5'-Phospho-D-1'-ribulosylformimino)-5-amino-1-(5''-phospho-D-ribosyl)-4-imidazolecarboxamide => D-erythro-1-(Imidazol-4-yl)glycerol 3-phosphate. N-(5'-Phospho-D-1'-ribulosylformimino)-5-amino-1-(5''-phospho-D-ribosyl)-4-imidazolecarboxamide + L-Glutamine <=> D-erythro-1-(Imidazol-4-yl)glycerol 3-phosphate + 1-(5'-Phosphoribosyl)-5-amino-4-imidazolecarboxamide + L-Glutamate (R04558, EC 4.3.2.10). Catalysed by imidazole glycerol-phosphate synthase subunit HisF: hisF (R1T39_00070); imidazole glycerol-phosphate synthase subunit HisH: hisH (R1T39_00085).
6. D-erythro-1-(Imidazol-4-yl)glycerol 3-phosphate => 3-(Imidazol-4-yl)-2-oxopropyl phosphate. D-erythro-1-(Imidazol-4-yl)glycerol 3-phosphate <=> 3-(Imidazol-4-yl)-2-oxopropyl phosphate + H2O (R03457, EC 4.2.1.19). Catalysed by imidazoleglycerol-phosphate dehydratase: hisB (R1T39_00090).
7. 3-(Imidazol-4-yl)-2-oxopropyl phosphate <=> L-Histidinol phosphate. Reaction R03243.
8. L-Histidinol phosphate => L-Histidinol. Reaction R03013.
9. L-Histidinol => L-Histidinal. L-Histidinol + NAD+ <=> L-Histidinal + NADH + H+ (R03012, EC 1.1.1.23). Catalysed by histidinol dehydrogenase: hisD (R1T39_13485).
10. L-Histidinal => L-Histidine. L-Histidinal + H2O + NAD+ <=> L-Histidine + NADH + H+ (R01163, EC 1.1.1.23). Catalysed by histidinol dehydrogenase: hisD.

Further reactions
- Imidazole-4-acetaldehyde => Imidazole-4-acetate. Imidazole-4-acetaldehyde + NAD+ + H2O <=> Imidazole-4-acetate + NADH + H+ (R04065, EC 1.2.1.3). Catalysed by aldehyde dehydrogenase (NAD+): R1T39_04330, R1T39_12460, R1T39_17790.

Modules complete in this genome
- Histidine degradation, histidine => N-formiminoglutamate => glutamate (M00045)
